D-alanine biosynthesis in Micromonospora siamensis

Class: Amino-acid biosynthesis. Proteins placed by automatic annotation (unreviewed entries).

Sub-pathway: D-alanine from L-alanine
Step 1 of 1: alanine racemase (EC 5.1.1.1). Genes: GA0074704_5551 (A0A1C5K5D3)
  L-alanine = D-alanine [RHEA:20249]
